Organism: Beta vulgaris
Source: MapMan bin assignment (PLAZA 5.0)

Genes assigned to this bin (1):
- EL10Ac6g15742

MapMan bin: Photosynthesis > photophosphorylation > photosystem II > photosynthetic acclimation > non-photochemical quenching (NPQ) > qE/qZ-type quenching > xanthophyll cycle > zeaxanthin epoxidase (ZEP)
Identifier: 1.1.1.5.3.1.2.2
Parent bin: Photosynthesis > photophosphorylation > photosystem II > photosynthetic acclimation > non-photochemical quenching (NPQ) > qE/qZ-type quenching > xanthophyll cycle
